Lysine metabolism in Formosa algae KMM 3553
Subsystem of EMBL GEMs Formosa algae KMM 3553, a genome-scale metabolic model of Formosa algae KMM 3553. It holds 6 reactions and 5 genes.
The model file names no subsystems; reactions are grouped by the subsystem or pathway that their identifiers have in BiGG, VMH, KEGG or MetaCyc, so a group may be only a fragment of its pathway.

- L-Lysine + O2 → CO2 + H+ + H2O + 5-Aminopentanamide in the cytosol. Lysine oxygenase (EC 1.13.12.2), no gene assigned.
- H2O + 5-Aminopentanamide → 5-Aminopentanoate + Ammonia in the cytosol. APENTAMAH (EC 3.5.1.30), encoded by WP_057782967.1.
- 2-Oxoglutarate + 5-Aminopentanoate ⇌ L-Glutamate + 5-Oxopentanoate in the cytosol. 5-aminopentanoate:2-oxoglutarate aminotransferase (EC 2.6.1.48), no gene assigned.
- H2O + Nicotinamide adenine dinucleotide + 5-Oxopentanoate → 2 H+ + Nicotinamide adenine dinucleotide - reduced + Glutarate in the cytosol. Glutarate-semialdehyde:NAD+ oxidoreductase (EC 1.2.1.20), encoded by WP_057781986.1 or WP_057783224.1.
- ATP + Coenzyme A + Glutarate → ADP + Phosphate + Glutaryl-CoA in the cytosol. Glutaryl-CoA synthetase (EC 6.2.1.6), encoded by WP_057782070.1.
- Flavin adenine dinucleotide oxidized + H+ + Glutaryl-CoA → Crotonoyl-CoA + CO2 + Flavin adenine dinucleotide reduced in the cytosol. Glutaryl-CoA dehydrogenase (citosol) (EC 1.3.99.7), encoded by WP_057782827.1.